# Glycolysis / Gluconeogenesis - Methylosinus sp. C49
KEGG pathway mecq00010
Organism: Methylosinus sp. C49 (Prokaryotes > Bacteria > Alphaproteobacteria > Methylosinus)
The steps and any description are KEGG's general ones. This genome's genes are matched to them by orthology.
Class: Metabolism > Carbohydrate metabolism

Glycolysis is the process of converting glucose into pyruvate and generating small amounts of ATP (energy) and NADH (reducing power). It is a central pathway that produces important precursor metabolites: six-carbon compounds of glucose-6P and fructose-6P and three-carbon compounds of glycerone-P, glyceraldehyde-3P, glycerate-3P, phosphoenolpyruvate, and pyruvate. Acetyl-CoA, another important precursor metabolite, is produced by oxidative decarboxylation of pyruvate. When the enzyme genes of this pathway are examined in completely sequenced genomes, the reaction steps of three-carbon compounds from glycerone-P to pyruvate form a conserved core module, which is found in almost all organisms and which sometimes contains operon structures in bacterial genomes. Gluconeogenesis is a synthesis pathway of glucose from noncarbohydrate precursors. It is essentially a reversal of glycolysis with minor variations of alternative paths.

Glycolysis, core module involving three-carbon compounds (module M00002, complete in this genome):
1. Glycerone phosphate <=> D-Glyceraldehyde 3-phosphate. D-Glyceraldehyde 3-phosphate <=> Glycerone phosphate (R01015, EC 5.3.1.1). Catalysed by triosephosphate isomerase (TIM): tpiA (MSC49_23360).
2. D-Glyceraldehyde 3-phosphate <=> 3-Phospho-D-glyceroyl phosphate. D-Glyceraldehyde 3-phosphate + Orthophosphate + NAD+ <=> 3-Phospho-D-glyceroyl phosphate + NADH + H+ (R01061, EC 1.2.1.12). Catalysed by glyceraldehyde 3-phosphate dehydrogenase (phosphorylating): MSC49_00210.
3. 3-Phospho-D-glyceroyl phosphate <=> 3-Phospho-D-glycerate. ATP + 3-Phospho-D-glycerate <=> ADP + 3-Phospho-D-glyceroyl phosphate (R01512, EC 2.7.2.3). Catalysed by phosphoglycerate kinase: pgk (MSC49_00180).
4. 3-Phospho-D-glycerate <=> 2-Phospho-D-glycerate. 2-Phospho-D-glycerate <=> 3-Phospho-D-glycerate (R01518, EC 5.4.2.11). Catalysed by 2,3-bisphosphoglycerate-dependent phosphoglycerate mutase: gpmA (MSC49_18740); 2,3-bisphosphoglycerate-dependent phosphoglycerate mutase: MSC49_33670.
5. 2-Phospho-D-glycerate <=> Phosphoenolpyruvate. 2-Phospho-D-glycerate <=> Phosphoenolpyruvate + H2O (R00658, EC 4.2.1.11). Catalysed by enolase 1/2/3: eno (MSC49_11820).
6. Phosphoenolpyruvate => Pyruvate. ATP + Pyruvate <=> ADP + Phosphoenolpyruvate (R00200, EC 2.7.1.40). Catalysed by pyruvate kinase: pykA (MSC49_22620), MSC49_31290.

Pyruvate oxidation, pyruvate => acetyl-CoA (module M00307, complete in this genome):
1. Pyruvate + Thiamin diphosphate => 2-(alpha-Hydroxyethyl)thiamine diphosphate. Pyruvate + Thiamin diphosphate <=> 2-(alpha-Hydroxyethyl)thiamine diphosphate + CO2 (R00014, EC 1.2.4.1). Catalysed by pyruvate dehydrogenase E1 component subunit alpha: pdhA (MSC49_30200); pyruvate dehydrogenase E1 component subunit beta: MSC49_30170.
2. 2-(alpha-Hydroxyethyl)thiamine diphosphate + Enzyme N6-(lipoyl)lysine <=> [Dihydrolipoyllysine-residue acetyltransferase] S-acetyldihydrolipoyllysine + Thiamin diphosphate (R03270, EC 1.2.4.1). Catalysed by pyruvate dehydrogenase E1 component subunit alpha: pdhA; pyruvate dehydrogenase E1 component subunit beta: MSC49_30170.
3. [Dihydrolipoyllysine-residue acetyltransferase] S-acetyldihydrolipoyllysine <=> Acetyl-CoA + Enzyme N6-(dihydrolipoyl)lysine. Acetyl-CoA + Enzyme N6-(dihydrolipoyl)lysine <=> CoA + [Dihydrolipoyllysine-residue acetyltransferase] S-acetyldihydrolipoyllysine (R02569, EC 2.3.1.12). Catalysed by pyruvate dehydrogenase E2 component (dihydrolipoyllysine-residue acetyltransferase): MSC49_30160.
  Alternative to steps 1-3: Pyruvate => Acetyl-CoA. Pyruvate + CoA + NAD+ <=> Acetyl-CoA + CO2 + NADH + H+ (R00209, EC 1.2.1.104). Catalysed by pyruvate dehydrogenase E1 component subunit alpha: pdhA; pyruvate dehydrogenase E1 component subunit beta: MSC49_30170; dihydrolipoyl dehydrogenase: lpdA2 (MSC49_07820), lpdA1 (MSC49_17140); pyruvate dehydrogenase E2 component (dihydrolipoyllysine-residue acetyltransferase): MSC49_30160.
4. Enzyme N6-(dihydrolipoyl)lysine <=> Enzyme N6-(lipoyl)lysine. Enzyme N6-(dihydrolipoyl)lysine + NAD+ <=> Enzyme N6-(lipoyl)lysine + NADH + H+ (R07618, EC 1.8.1.4). Catalysed by dihydrolipoyl dehydrogenase: lpdA2, lpdA1.

Glycolysis (Embden-Meyerhof pathway), glucose => pyruvate (module M00001, partly present):
1. alpha-D-Glucose => alpha-D-Glucose 6-phosphate. Reaction R01786 or R02189 or R09085. No gene is listed for this step.
2. alpha-D-Glucose 6-phosphate <=> D-Fructose 6-phosphate (R13199, EC 5.3.1.9). Catalysed by glucose-6-phosphate isomerase: pgi (MSC49_20740).
3. D-Fructose 6-phosphate => D-Fructose 1,6-bisphosphate. ATP + D-Fructose 6-phosphate <=> ADP + D-Fructose 1,6-bisphosphate (R00756, EC 2.7.1.11). Catalysed by ATP-dependent phosphofructokinase / diphosphate-dependent phosphofructokinase: pfp (MSC49_34110).
4. D-Fructose 1,6-bisphosphate <=> Glycerone phosphate + D-Glyceraldehyde 3-phosphate (R01068, EC 4.1.2.13). Catalysed by fructose-bisphosphate aldolase, class II: MSC49_31260.
5. Glycerone phosphate <=> D-Glyceraldehyde 3-phosphate. Reaction R01015 (tpiA), as in step 1 of module M00002.
6. D-Glyceraldehyde 3-phosphate <=> 3-Phospho-D-glyceroyl phosphate. Reaction R01061 (MSC49_00210), as in step 2 of module M00002.
7. 3-Phospho-D-glyceroyl phosphate <=> 3-Phospho-D-glycerate. Reaction R01512 (pgk), as in step 3 of module M00002.
8. 3-Phospho-D-glycerate <=> 2-Phospho-D-glycerate. Reaction R01518 (gpmA, MSC49_33670), as in step 4 of module M00002.
9. 2-Phospho-D-glycerate <=> Phosphoenolpyruvate. Reaction R00658 (eno), as in step 5 of module M00002.
10. Phosphoenolpyruvate => Pyruvate. Reaction R00200 (pykA, MSC49_31290), as in step 6 of module M00002.

Further reactions:
  D-Fructose 1,6-bisphosphate => D-Fructose 6-phosphate. D-Fructose 1,6-bisphosphate + H2O <=> D-Fructose 6-phosphate + Orthophosphate (R00762, EC 3.1.3.11). Catalysed by fructose-1,6-bisphosphatase II / sedoheptulose-1,7-bisphosphatase: MSC49_29630.
  alpha-D-Glucose 6-phosphate <=> beta-D-Glucose 6-phosphate (R02739, EC 5.3.1.9). Catalysed by glucose-6-phosphate isomerase: pgi.
  alpha-D-Glucose 6-phosphate <=> beta-D-Fructose 6-phosphate (R02740, EC 5.3.1.9). Catalysed by glucose-6-phosphate isomerase: pgi.
  D-Fructose 6-phosphate <=> D-Fructose 1,6-bisphosphate. Diphosphate + D-Fructose 6-phosphate <=> Orthophosphate + D-Fructose 1,6-bisphosphate (R00764, EC 2.7.1.90). Catalysed by ATP-dependent phosphofructokinase / diphosphate-dependent phosphofructokinase: pfp.
  Pyruvate <=> Phosphoenolpyruvate. ATP + Pyruvate + H2O <=> AMP + Phosphoenolpyruvate + Orthophosphate (R00199, EC 2.7.9.2). Catalysed by pyruvate, water dikinase: ppsA (MSC49_41900).
  Pyruvate <=> Phosphoenolpyruvate. ATP + Pyruvate + Orthophosphate <=> AMP + Phosphoenolpyruvate + Diphosphate (R00206, EC 2.7.9.1). Catalysed by pyruvate, orthophosphate dikinase: ppdK (MSC49_19780).
  Acetate => Acetyl-CoA. ATP + Acetate + CoA <=> AMP + Diphosphate + Acetyl-CoA (R00235, EC 6.2.1.1). Catalysed by acetyl-CoA synthetase: acsA (MSC49_06060).
  Acetaldehyde <=> Acetate. Acetaldehyde + NADP+ + H2O <=> Acetate + NADPH + H+ (R00711, EC 1.2.1.-). Catalysed by aldehyde dehydrogenase: MSC49_10540.
  Ethanol <=> Acetaldehyde. Ethanol + NADP+ <=> Acetaldehyde + NADPH + H+ (R00746, EC 1.1.1.2). Catalysed by alcohol dehydrogenase (NADP+): MSC49_14740.
  Ethanol <=> Acetaldehyde. Ethanol + NAD+ <=> Acetaldehyde + NADH + H+ (R00754, EC 1.1.1.1). Catalysed by alcohol dehydrogenase, propanol-preferring: MSC49_34170.
  D-Glucose 1-phosphate <=> alpha-D-Glucose 6-phosphate (R00959, EC 5.4.2.2). Catalysed by phosphomannomutase / phosphoglucomutase: MSC49_26260.
  Ethanol <=> Acetaldehyde. Ethanol + 2 Ferricytochrome cL <=> Acetaldehyde + 2 Ferrocytochrome cL + 2 H+ (R09127, EC 1.1.2.7). Catalysed by methanol dehydrogenase (cytochrome c) subunit 1: mxaF'_1 (MSC49_09370); methanol dehydrogenase (cytochrome c) subunit 2: MSC49_09340.

Modules complete in this genome:
  Glycolysis, core module involving three-carbon compounds (M00002)
  Pyruvate oxidation, pyruvate => acetyl-CoA (M00307)
